AGORA2 Lachnospiraceae nov ERR1204044: Tryptophan metabolism
Organism: Lachnospiraceae nov ERR1204044
8 reactions and 7 genes.
Reactions are grouped by the subsystem they have in other AGORA2 strains.

1. anthranilate synthase, EC 4.1.3.27
   chorismate + L-glutamine => anthranilate + L-glutamate + H+ + Pyruvate  (cytoplasm)
   Genes: ERR1204044.contigs.RAST.CDS.1069 and ERR1204044.contigs.RAST.CDS.1070
   MetaNetX MNXR32743

2. anthranilate phosphoribosyltransferase, EC 2.4.2.18
   anthranilate + 5-Phospho-alpha-D-ribose 1-diphosphate => Diphosphate + N-(5-Phospho-D-ribosyl)anthranilate  (cytoplasm)
   Genes: ERR1204044.contigs.RAST.CDS.1071
   MetaNetX MNXR68365

3. phosphoribosylanthranilate isomerase, EC 5.3.1.24
   N-(5-Phospho-D-ribosyl)anthranilate <=> 1-(2-Carboxyphenylamino)-1-deoxy-D-ribulose 5-phosphate  (cytoplasm)
   Genes: ERR1204044.contigs.RAST.CDS.1073
   MetaNetX MNXR4422

4. indole-3-glycerol-phosphate synthase, EC 4.1.1.48
   1-(2-Carboxyphenylamino)-1-deoxy-D-ribulose 5-phosphate + H+ => C-(3-Indolyl)-glycerol 3-phosphate + CO2 + H2O  (cytoplasm)
   Genes: ERR1204044.contigs.RAST.CDS.1072
   MetaNetX MNXR3091

5. tryptophan synthase (indoleglycerol phosphate), EC 4.2.1.20
   C-(3-Indolyl)-glycerol 3-phosphate + L-serine => Glyceraldehyde 3-phosphate + H2O + L-tryptophan  (cytoplasm)
   Genes: ERR1204044.contigs.RAST.CDS.1074 and ERR1204044.contigs.RAST.CDS.1075
   MetaNetX MNXR7565

6. (1S,2R)-1-C-(indol-3-yl)glycerol 3-phosphate, EC 4.2.1.20
   C-(3-Indolyl)-glycerol 3-phosphate <=> Glyceraldehyde 3-phosphate + Indole  (cytoplasm)
   Genes: ERR1204044.contigs.RAST.CDS.1074 and ERR1204044.contigs.RAST.CDS.1075
   MetaNetX MNXR9546

7. tryptophan synthase (indole), EC 4.2.1.122, 4.2.1.20
   Indole + L-serine => H2O + L-tryptophan  (cytoplasm)
   Genes: ERR1204044.contigs.RAST.CDS.1074 and ERR1204044.contigs.RAST.CDS.1075

8. anthranilate synthase 2, EC 4.1.3.27
   chorismate + Ammonium => anthranilate + H2O + H+ + Pyruvate  (cytoplasm)
   Genes: ERR1204044.contigs.RAST.CDS.1069 and ERR1204044.contigs.RAST.CDS.1070
   MetaNetX MNXR81688

Genes: ERR1204044.contigs.RAST.CDS.1071, ERR1204044.contigs.RAST.CDS.1069, ERR1204044.contigs.RAST.CDS.1070, ERR1204044.contigs.RAST.CDS.1072, ERR1204044.contigs.RAST.CDS.1073, ERR1204044.contigs.RAST.CDS.1074, ERR1204044.contigs.RAST.CDS.1075